# DNA replication - Rhodococcoides fascians D188
KEGG pathway rfa03030
Organism: Rhodococcoides fascians D188 (Prokaryotes > Bacteria > Actinomycetota > Rhodococcoides)
Derived from the reference map by orthology, which does not show that the pathway is active here.
Class: Genetic Information Processing > Replication and repair

A complex network of interacting proteins and enzymes is required for DNA replication. Generally, DNA replication follows a multistep enzymatic pathway. At the DNA replication fork, a DNA helicase (DnaB or MCM complex) precedes the DNA synthetic machinery and unwinds the duplex parental DNA in cooperation with the SSB or RPA. On the leading strand, replication occurs continuously in a 5 to 3 direction, whereas on the lagging strand, DNA replication occurs discontinuously by synthesis and joining of short Okazaki fragments. In prokaryotes, the leading strand replication apparatus consists of a DNA polymerase (pol III core), a sliding clamp (beta), and a clamp loader (gamma delta complex). The DNA primase (DnaG) is needed to form RNA primers. Normally, during replication of the lagging-strand DNA template, an RNA primer is removed either by an RNase H or by the 5 to 3 exonuclease activity of DNA pol I, and the DNA ligase joins the Okazaki fragments. In eukaryotes, three DNA polymerases (alpha, delta, and epsilon) have been identified. DNA primase forms a permanent complex with DNA polymerase alpha. PCNA and RFC function as a clamp and a clamp loader. FEN 1 and RNase H1 remove the RNA from the Okazaki fragments and DNA ligase I joins the DNA.

Genes:
dnaQ (A3L23_03496): DNA polymerase III subunit epsilon [K02342; EC 2.7.7.7]
polC (A3L23_03912): DNA polymerase III PolC-type [K02342; EC 2.7.7.7]
dnaE1 (A3L23_03970): DNA polymerase III subunit alpha [K02337; EC 2.7.7.7]
dnaX_1 (A3L23_02331): DNA polymerase III subunit gamma/tau [K02343; EC 2.7.7.7]
dnaX_2 (A3L23_02420): DNA polymerase III subunit gamma/tau [K02341; EC 2.7.7.7]
A3L23_03767: hypothetical protein [K02340; EC 2.7.7.7]
dnaN (A3L23_01820): DNA polymerase III subunit beta [K02338; EC 2.7.7.7]
dnaB_2 (A3L23_01729): Replicative DNA helicase [K02314; EC 5.6.2.3]
dnaG (A3L23_03812): DNA primase [K02316; EC 2.7.7.101]
ssb_1 (A3L23_01733): Single-stranded DNA-binding protein [K03111]
ssb_2 (A3L23_03686): Single-stranded DNA-binding protein [K03111]
rnhA (A3L23_01569): Ribonuclease HI [K03469; EC 3.1.26.4]
pspA_5 (A3L23_03864): Phosphoserine phosphatase 1 [K22316; EC 3.1.26.4, 3.1.3.73]
rnhB (A3L23_04673): Ribonuclease HII [K03470; EC 3.1.26.4]
polA_1 (A3L23_04044): DNA polymerase I [K02335; EC 2.7.7.7]
ligA (A3L23_04750): DNA ligase A [K01972; EC 6.5.1.2]
